One subsystem of Gut microbiome atlas model msp_0492, a genome-scale metabolic model of unclassified Clostridiales 6 (metagenomic species pangenome msp_0492): 5 reactions.
The model file names no subsystems; reactions are grouped by the subsystem or pathway that their identifiers have in BiGG, VMH, KEGG or MetaCyc, so a group may be only a fragment of its pathway.

1. Chloroacetaldehyde:NAD+ oxidoreductase, EC 1.2.1.3
   H2O + NAD + 2-Chloroethanal → NADH + 2 H+ + Chloroacetic acid  (cytosol)

2. trans-3-Chloro-2-propene-1-ol:NAD+ oxidoreductase, EC 1.1.1.1
   NAD + trans-3-Chloro-2-propene-1-ol ⇌ NADH + H+ + 3-Chloroallyl aldehyde  (cytosol)

3. rxn03552, EC 1.2.1.3
   H2O + 3-Chloroallyl aldehyde → 3 H+ + trans-3-Chloroacrylic acid  (cytosol)

4. cis-3-Chloro-2-propene-1-ol:NAD+ oxidoreductase, EC 1.1.1.1
   NAD + cis-3-Chloro-2-propene-1-ol ⇌ NADH + H+ + cis-3-Chloroallyl aldehyde  (cytosol)

5. rxn06890, EC 1.2.1.3
   H2O + cis-3-Chloroallyl aldehyde → 3 H+ + cis-3-Chloroacrylic acid  (cytosol)

Subsystem: Chloroalkane and chloroalkene degradation